L-proline biosynthesis in Botrytis cinerea B05.10

Class: Amino-acid biosynthesis. Proteins placed by automatic annotation (unreviewed entries).

Sub-pathway: L-glutamate 5-semialdehyde from L-glutamate
Step 2 of 2: glutamate-5-semialdehyde dehydrogenase (EC 1.2.1.41). Genes: Bcpro2 (BCIN_04g00260, A0A384JDY5)
  L-glutamate 5-semialdehyde + phosphate + NADP(+) = L-glutamyl 5-phosphate + NADPH + H(+) [RHEA:19541]

Sub-pathway: L-glutamate 5-semialdehyde from L-ornithine
Step 1 of 1: ornithine aminotransferase (EC 2.6.1.13). Genes: BCIN_07g00730 (A0A384JM44)
  a 2-oxocarboxylate + L-ornithine = L-glutamate 5-semialdehyde + an L-alpha-amino acid [RHEA:13877]

Sub-pathway: L-proline from L-glutamate 5-semialdehyde
Step 1 of 1: pyrroline-5-carboxylate reductase (EC 1.5.1.2). Genes: BCIN_04g01380 (A0A384JET5)
  L-proline + NADP(+) = (S)-1-pyrroline-5-carboxylate + NADPH + 2 H(+) [RHEA:14109]
